# Mismatch repair - Halanaeroarchaeum sp. HSR-CO
KEGG pathway hahs03430
Organism: Halanaeroarchaeum sp. HSR-CO (Prokaryotes > Archaea > Methanobacteriota > Halanaeroarchaeum)
The steps and any description are KEGG's general ones. This genome's genes are matched to them by orthology.
Class: Genetic Information Processing > Replication and repair

DNA mismatch repair (MMR) is a highly conserved biological pathway that plays a key role in maintaining genomic stability. MMR corrects DNA mismatches generated during DNA replication, thereby preventing mutations from becoming permanent in dividing cells. MMR also suppresses homologous recombination and was recently shown to play a role in DNA damage signaling. Defects in MMR are associated with genome-wide instability, predisposition to certain types of cancer including HNPCC, resistance to certain chemotherapeutic agents, and abnormalities in meiosis and sterility in mammalian systems. The Escherichia coli MMR pathway has been extensively studied and is well characterized. In E. coli, the mismatch-activated MutS-MutL-ATP complex licenses MutH to incise the nearest unmethylated GATC sequence. UvrD and an exonuclease generate a gap. This gap is filled by pol III and DNA ligase. The GATC sites are then methylated by Dam. Several human MMR proteins have been identified based on their homology to E. coli MMR proteins. These include human homologs of MutS and MutL. Although E. coli MutS and MutL proteins are homodimers, human MutS and MutL homologs are heterodimers. The role of hemimethylated dGATC sites as a signal for strand discrimination is not conserved from E. coli to human. Human MMR is presumed to be nick-directed in vivo, and is thought to discriminate daughter and template strands using a strand-specific nick.

Genes:
* lig (HSRCO_2870): NAD-dependent DNA ligase [K01972; EC 6.5.1.2]
* mutS (HSRCO_0703): Mismatch repair ATPase (MutS family) [K03555]
* mutL (HSRCO_0704): DNA mismatch repair enzyme (predicted ATPase) [K03572]
* uvrD (HSRCO_0620): Superfamily I DNA and RNA helicase [K03657; EC 5.6.2.4]
* recB3 (HSRCO_1551): ATP-dependent exoDNAse (exonuclease V) beta subunit (contains helicase and exonuclease domains) [K03657; EC 5.6.2.4]
* dnaN (HSRCO_2738): DNA polymerase sliding clamp subunit [K04802]
* dam (HSRCO_0017): Site-specific DNA methylase [K06223; EC 2.1.1.72]
* mutS2 (HSRCO_2728): DNA structure-specific ATPase involved in suppression of recombination, MutS family [K07456]
* recJ (HSRCO_0134): Single-stranded DNA-specific exonuclease RecJ [K07462; EC 3.1.-.-]
* rpa1-2 (HSRCO_0774): Single-stranded DNA-binding replication protein A (RPA), large (70 kD) subunit or related ssDNA-binding protein [K07466]
* cdc9 (HSRCO_1904): ATP-dependent DNA ligase [K10747; EC 6.5.1.1, 6.5.1.6, 6.5.1.7]
